Multi-process regulation > phosphatidylinositol and inositol phosphate system > phosphatidylinositol 3,5-bisphosphate signalling
Beta vulgaris subsp. vulgaris, MapMan bin assignment (MapMan store resource 534)

Identifier: 27.6.3
Parent bin: Multi-process regulation > phosphatidylinositol and inositol phosphate system
Child terms with annotated genes: Multi-process regulation > phosphatidylinositol and inositol phosphate system > phosphatidylinositol 3,5-bisphosphate signalling > phosphatidylinositol 3-phosphate 5-kinase (FAB1) (4); Multi-process regulation > phosphatidylinositol and inositol phosphate system > phosphatidylinositol 3,5-bisphosphate signalling > phosphatidylinositol 3,5-bisphosphate biosynthesis scaffold protein (VAC14) (1); Multi-process regulation > phosphatidylinositol and inositol phosphate system > phosphatidylinositol 3,5-bisphosphate signalling > phosphatidylinositol 3,5-bisphosphate 5-phosphatase (SAC1) (1); Multi-process regulation > phosphatidylinositol and inositol phosphate system > phosphatidylinositol 3,5-bisphosphate signalling > phosphoinositide signalling effector (PCaP) (1); Multi-process regulation > phosphatidylinositol and inositol phosphate system > phosphatidylinositol 3,5-bisphosphate signalling > phosphoinositide signalling effector (ROF) (1)

Multi-process regulation > phosphatidylinositol and inositol phosphate system > phosphatidylinositol 3,5-bisphosphate signalling > phosphatidylinositol 3-phosphate 5-kinase (FAB1) (4):
bv1_000560_nkif, bv6_144800_krna, bv7_169170_zoac, bv8_191130_hyzn

Multi-process regulation > phosphatidylinositol and inositol phosphate system > phosphatidylinositol 3,5-bisphosphate signalling > phosphatidylinositol 3,5-bisphosphate biosynthesis scaffold protein (VAC14) (1):
- bv6_155400_qrdz

Multi-process regulation > phosphatidylinositol and inositol phosphate system > phosphatidylinositol 3,5-bisphosphate signalling > phosphatidylinositol 3,5-bisphosphate 5-phosphatase (SAC1) (1):
- bv1_001430_nmiw

Multi-process regulation > phosphatidylinositol and inositol phosphate system > phosphatidylinositol 3,5-bisphosphate signalling > phosphoinositide signalling effector (PCaP) (1):
bv7_162650_koih

Multi-process regulation > phosphatidylinositol and inositol phosphate system > phosphatidylinositol 3,5-bisphosphate signalling > phosphoinositide signalling effector (ROF) (1):
- bv7_168220_tqgd
